Flp/Tad pili in Allocoleopsis franciscana PCC 7113

Genome GCF_000317515.1 (Cyanobacteriota); 1 of 12 orthologous groups present.

- TadD, Flp/Tad pilus assembly pilotin TadD, contains TPR repeats (COG5010): MIC7113_RS01635 (WP_015180434.1, 1182 aa), MIC7113_RS20170 (WP_015184025.1, 487 aa)
Not found in this genome: CpaA (COG4960), CpaB (COG3745), CpaC (COG4964), CpaE (COG4963), CpaF (COG4962), Flp (COG3847), RcpB (COG6008), TadB (COG4965), TadC (COG2064), TadE (COG4961), TadF (COG6007)
